xylogalacturonan biosynthesis

Organism: Zea mays Oh43
Source: MaizeGDB_E2P2_Oh43 E2P2 pathway table (computationally predicted pathway/genome database)

Reaction steps:
1. a homogalacturonan + UDP-α-D-xylose => a xylogalacturonan + UDP + H+ (EC 2.4.2.41; RXN-9589)
   enzyme: xylogalacturonan beta-1,3-xylosyltransferase, encoded by Zm00039ab000670, Zm00039ab009240, Zm00039ab015890, Zm00039ab041740, Zm00039ab076680, Zm00039ab085150, Zm00039ab105490, Zm00039ab144260, Zm00039ab144330, Zm00039ab144340, Zm00039ab144770, Zm00039ab149110, Zm00039ab151720, Zm00039ab160600, Zm00039ab165480, Zm00039ab190230, Zm00039ab211150, Zm00039ab239410, Zm00039ab252370, Zm00039ab276480, Zm00039ab288170, Zm00039ab300730, Zm00039ab300740, Zm00039ab308080, Zm00039ab331330, Zm00039ab341430, Zm00039ab350160, Zm00039ab367080, Zm00039ab371930, Zm00039ab371960, Zm00039ab383070, Zm00039ab403320, Zm00039ab412540, Zm00039ab413920, Zm00039ab442820

Genes (35): Zm00039ab000670, Zm00039ab009240, Zm00039ab015890, Zm00039ab041740, Zm00039ab076680, Zm00039ab085150, Zm00039ab105490, Zm00039ab144260, Zm00039ab144330, Zm00039ab144340, Zm00039ab144770, Zm00039ab149110, Zm00039ab151720, Zm00039ab160600, Zm00039ab165480, Zm00039ab190230, Zm00039ab211150, Zm00039ab239410, Zm00039ab252370, Zm00039ab276480, Zm00039ab288170, Zm00039ab300730, Zm00039ab300740, Zm00039ab308080, Zm00039ab331330, Zm00039ab341430, Zm00039ab350160, Zm00039ab367080, Zm00039ab371930, Zm00039ab371960, Zm00039ab383070, Zm00039ab403320, Zm00039ab412540, Zm00039ab413920, Zm00039ab442820

Identifier: PWY-5980
Pathway class: Primary Cell Wall; Polysaccharide Biosynthesis
Evidence in the reference record: computational

Summary (from the reference record of this pathway):
Pectin is one of the major components of the primary cell wall of plants composed of four structurally distinct poly saccharides namely homogalacturonan (HG), rhamnogalcturonan I (RG-I), rhamnogalacturonan II (RG-II) and Xylogalacturonan (XGA). Although all the four components appear to be present in all cells but their relative abundance and structural details differ between cell types and species [PMID 17827695]. Golgi vesicles are the site of pectin biosynthesis and its structural complexity indicates that a large number of enzymes must be involved in the process. Glycosyltransferases (GT) and decorating enzymes such as methyltransferases, acetyltransferases and feruloyltransferases are involved in the biosynthetic process. Evidence indicate a role for pectin in plant growth, development, morphogenesis, defense, cell adhesion, wall structure, signaling, cell expansion, wall porosity, binding of ions, growth factors and enzymes, pollen tube growth, seed hydration, leaf abscission, and fruit development [PMID 15377216][PMID 11554482]. Pectin is also used in the food and cosmetic industries. Pectin has been shown to have several positive effects on human health [PMID 17513886]. Xylogalacturonan Xylogalacturonan (XGA) is a substituted homogalacturonan (HG). In XGA, the α-1,4-linked galacturonic acid backbone is substituted at O-3 with a β linked xylose. Occasionally the xylose is further substituted at O-4 with an additional β linked xylose. The HG backbone is partially methylesterified at the C-6 carboxyl, may be O-acetylated at O-2 or O-3. Although XGA has been reported to be abundant in reproductive tissues of many plants recently also been shown to be present in vegetative tissues of Arabidopsis [PMID 17336350].
